Meiosis - yeast - Psilocybe cubensis (magic mushroom)
KEGG pathway pcub04113
Organism: Psilocybe cubensis (magic mushroom) (Eukaryotes > Fungi > Basidiomycetes > Agaricomycetes)
Genes are placed on KEGG's reference pathway by orthology. The organism may not use every step.
Only part of this genome's gene assignments is listed here.
Class: Cellular Processes > Cell growth and death

During meiosis, a single round of DNA replication is followed by two rounds of chromosome segregation, called meiosis I and meiosis II. At meiosis I, one pair of sister chromatids recombines with, then segregates from, its homologous pair, while the sister chromatids segregate from each other at meoisis II. In yeast, the switch to enter growth phase or meiosis phase is controlled by nutritional signals. At the onset of meiosis, nutritional signaling pathways converge on transcriptional regulation of Ime1. Ime1 is a transcriptional activator to promote expression of early meiosis-specific genes required for pre-meiotic DNA replication and meiotic recombination. Two of the early meiosis-specific genes, a transcriptional activator, Ndt80, and a CDK2 homolog, Ime2, are required for the transcription of middle meiosis-specific genes, which includes B-type cyclin genes and genes involved in spore wall formation. Polo-like kinase Cdc5, whose expression is activated by Ndt80, is required for the critical step in meiotic progression. Cdc5 regulates sister-kinetochore co-orientation by promoting the localization of Mam1 and Lrs4, components of the co-orientation complex, to kinetochores. Cdc5 also phosphorylates the meiotic cohesin subunit Rec8, which is essential for its cleavage and removal by separase. Moreover, Cdc5 promotes the release of protein phosphatase Cdc14 from the nuclezus, which is required for anaphase I spindle disassembly and exit from meiosis I. The centromeric protein Sgo1 is a key regulator of meiotic chromosome segregation. Sgo1 with PP2A may protect pericentromeric but not arm cohesion of sister chromatids during meiosis I. Sgo1 then disappears at meiosis II to allow sister chromatids to separate.

Interactions and regulation (reference wiring, genes placed by orthology)
JR316_0008694 [ESP1] inhibits JR316_0004580 [CDC14].
JR316_0004580 [CDC14] indirectly activates JR316_0012373 [CDC28].
JR316_0002578 [PKA]/JR316_0003652 [PKA] inhibits JR316_0004900 [RIM15] by phosphorylation.

Genes
JR316_0001150: DNA replication licensing factor mcm5 [K02209; EC 5.6.2.3]
JR316_0003407: DNA replication licensing factor mcm7 [K02210; EC 5.6.2.3]
JR316_0013252: DNA replication licensing factor mcm4 [K02212; EC 5.6.2.3]
JR316_0001487: Serine\/threonine-protein kinase CHK1 [K02216; EC 2.7.11.1]
JR316_0008694: Separin [K02365; EC 3.4.22.49]
JR316_0002364: MCM DNA helicase complex subunit [K02540; EC 5.6.2.3]
JR316_0001111: DNA replication licensing factor mcm3 [K02541; EC 5.6.2.3]
JR316_0006733: MCM DNA helicase complex subunit [K02541; EC 5.6.2.3]
JR316_0009538: MCM DNA helicase complex subunit [K02541; EC 5.6.2.3]
JR316_0004611: DNA replication licensing factor mcm6 [K02542; EC 5.6.2.3]
JR316_0001404: Anaphase-promoting complex subunit 11 [K03358]
JR316_0013337: WD repeat-containing protein slp1 [K03363]
JR316_0002578: cAMP-dependent protein kinase type 2 [K04345; EC 2.7.11.11]
JR316_0003652: cAMP-dependent protein kinase catalytic subunit 3 [K04345; EC 2.7.11.11]
JR316_0005890: Serine\/threonine-protein phosphatase PP2A catalytic subunit [K04382; EC 3.1.3.16]
JR316_0012373: Cyclin-dependent kinase catalytic subunit [K04563; EC 2.7.11.22]
JR316_0001017: Serine\/threonine-protein phosphatase PP-Z [K06269; EC 3.1.3.16]
JR316_0008787: Serine\/threonine-protein phosphatase PP1 [K06269; EC 3.1.3.16]
JR316_0004580: Tyrosine-protein phosphatase CDC14-like protein [K06639; EC 3.1.3.16, 3.1.3.48]
JR316_0008019: Serine\/threonine-protein kinase tor2 [K07203; EC 2.7.11.1]
JR316_0000128: Carbon catabolite-derepressing protein kinase [K12761; EC 2.7.11.1]
JR316_0004900: Serine\/threonine-protein kinase ppk18 [K12767; EC 2.7.11.36]
